Regulon: Migut.A01139 targets
Species: Mimulus guttatus
Database: PlantRegMap
Method: promoter scan with the factor's binding motif, no further support

Genes with the motif in their promoter (244):
Migut.D02031, Migut.J01279, Migut.H02218, Migut.F01943, Migut.J00242, Migut.E01628, Migut.G00212, Migut.C00275, Migut.D00603, Migut.M01782, Migut.N02516, Migut.I00011, Migut.M01758, Migut.A00305, Migut.N02962, Migut.H02034, Migut.F00120, Migut.C00760, Migut.L00623, Migut.M00114, Migut.C00910, Migut.E00860, Migut.D00511, Migut.B00675, Migut.M00426,
Migut.J01091, Migut.C00673, Migut.H01006, Migut.F00291, Migut.B01286, Migut.C01059, Migut.N02930, Migut.I00925, Migut.D01204, Migut.N02571, Migut.L00139, Migut.D01513, Migut.I00575, Migut.N01039, Migut.D00611, Migut.M00013, Migut.A01059, Migut.I00147, Migut.F00861, Migut.E00540, Migut.O00771, Migut.A00647, Migut.C00397, Migut.N03215, Migut.J01853,
Migut.H00486, Migut.F01489, Migut.N00897, Migut.G01226, Migut.G00865, Migut.H00398, Migut.A00302, Migut.B00831, Migut.N00288, Migut.B00458, Migut.H01097, Migut.C00705, Migut.J00336, Migut.N01743, Migut.B01513, Migut.G00320, Migut.F00843, Migut.G00466, Migut.H00539, Migut.M00733, Migut.G00520, Migut.J00486, Migut.M00556, Migut.A00055, Migut.D00268,
Migut.F00401, Migut.H00418, Migut.G00840, Migut.D02532, Migut.M00850, Migut.N03361, Migut.N00650, Migut.E00097, Migut.C00187, Migut.N03077, Migut.L01403, Migut.F01413, Migut.E01195, Migut.C01299, Migut.M01159, Migut.D00112, Migut.N00496, Migut.D00184, Migut.M01319, Migut.E01354, Migut.I00537, Migut.O00483, Migut.G00310, Migut.N01509, Migut.D01648,
Migut.G00414, Migut.M00293, Migut.D00044, Migut.A01065, Migut.B01019, Migut.M00214, Migut.D01998, Migut.F01487, Migut.K01217, Migut.K00680, Migut.D01802, Migut.A00304, Migut.K00271, Migut.H02118, Migut.N00080, Migut.B00225, Migut.A01052, Migut.H01739, Migut.M01440, Migut.F00371, Migut.F01708, Migut.F00528, Migut.O00834, Migut.F01689, Migut.B00392,
Migut.A00957, Migut.N01747, Migut.L00478, Migut.N01744, Migut.B01228, Migut.N00548, Migut.J01013, Migut.A00299, Migut.N01196, Migut.H00186, Migut.I00773, Migut.J00886, Migut.H01143, Migut.E00580, Migut.M00769, Migut.I00081, Migut.B01120, Migut.C01356, Migut.N00131, Migut.J01448, Migut.H01346, Migut.J00907, Migut.D02021, Migut.L00885, Migut.N03302,
Migut.B00822, Migut.M01220, Migut.F00617, Migut.N02301, Migut.K00300, Migut.H02058, Migut.N02396, Migut.D00851, Migut.E01404, Migut.E01620, Migut.M00064, Migut.M01957, Migut.G00101, Migut.N01658, Migut.L00569, Migut.M01826, Migut.D01171, Migut.N02437, Migut.O00934, Migut.H01851, Migut.J00768, Migut.G00295, Migut.K01213, Migut.J00075, Migut.N00235,
Migut.A00538, Migut.L00250, Migut.C00976, Migut.M00958, Migut.E01343, Migut.L02036, Migut.I00698, Migut.O00879, Migut.H00746, Migut.E00075, Migut.H02183, Migut.M00857, Migut.K00515, Migut.C00845, Migut.J01015, Migut.G00467, Migut.J00029, Migut.L00888, Migut.G00842, Migut.K00461, Migut.G00836, Migut.B00191, Migut.A00896, Migut.L01797, Migut.O00902,
Migut.M00555, Migut.L01962, Migut.L01532, Migut.L01265, Migut.N01151, Migut.M00099, Migut.I00209, Migut.J01736, Migut.N01958, Migut.K00317, Migut.N02719, Migut.N01954, Migut.C00008, Migut.B01851, Migut.J01136, Migut.N03280, Migut.M00468, Migut.I00577, Migut.M00097, Migut.N01887, Migut.M00198, Migut.F01919, Migut.H00099, Migut.G01290, Migut.L00838,
Migut.F00695, Migut.G00790, Migut.C00725, Migut.L01450, Migut.H00987, Migut.J00671, Migut.G00047, Migut.C00335, Migut.J00903, Migut.H01751, Migut.H02190, Migut.N01612, Migut.G00365, Migut.C01123, Migut.G00778, Migut.I00574, Migut.D02493, Migut.M01118, Migut.C01298
